Path2Models BMID000000141976: Phenylpropanoid biosynthesis
Organism: Streptomyces flavogriseus (strain ATCC 33331 / DSM 40990 / IAF-45CD)
3 reactions and 12 genes.
The model assigns no subsystems; reactions are grouped by the KEGG pathway of their KEGG reaction, so a group may be only a fragment of its pathway. Arrows are two-way because the pipeline did not curate directions.

1. beta-D-Glucosyl-2-coumarinate glucohydrolase (MNXR942_i), EC 3.2.1.21
   H2O + cis-beta-D-glucosyl-2-hydroxycinnamate <-> cis-2-coumarate + D-glucopyranose  (intracellular)
   Genes: Sfla_0764 or Sfla_1248 or Sfla_1803 or Sfla_1804 or Sfla_1819 or Sfla_2191 or Sfla_4095 or Sfla_4123 or Sfla_5737 or Sfla_6359

2. R04999 (MNXR15869_i)
   H2O + coumarin <-> H(+) + cis-2-coumarate  (intracellular)

3. S-Adenosyl-L-methionine:caffeoyl-CoA 3-O-methyltransferase (MNXR7659_i), EC 2.1.1.104
   H(+) + S-adenosyl-L-homocysteine + feruloyl-CoA <-> S-adenosyl-L-methionine + caffeoyl-CoA  (intracellular)
   Genes: MetaCyc_GI5Y_4536_MONOMER or MetaCyc_GI5Y_5408_MONOMER

Genes: Sfla_0764, Sfla_1248, Sfla_1803, Sfla_1804, Sfla_1819, Sfla_2191, Sfla_4095, Sfla_4123, Sfla_5737, Sfla_6359, MetaCyc_GI5Y_4536_MONOMER, MetaCyc_GI5Y_5408_MONOMER